A KEGG organism pathway
Organism: Danio aesculapii (panther danio) (Eukaryotes > Animals > Fishes > Cypriniformes)
Derived from the reference map by orthology, which does not show that the pathway is active here.
Only part of this genome's gene assignments is listed here.

## Genes
- neu1 (130246353): sialidase-1 [K01186; EC 3.2.1.18]
- man2c1 (130219237): alpha-mannosidase [K01191; EC 3.2.1.24]
- manba (130239834): beta-mannosidase [K01192; EC 3.2.1.25]
- gba1 (130242773): glucosylceramidase [K01201; EC 3.2.1.45]
- fuca2 (130244196): alpha-L-fucosidase [K01206; EC 3.2.1.51]
- fuca1.1 (130246600): alpha-L-fucosidase [K01206; EC 3.2.1.51]
- fuca1.2 (130246601): alpha-L-fucosidase [K01206; EC 3.2.1.51]
- engase (130221387): mannosyl-glycoprotein endo-beta-N-acetylglucosaminidase [K01227; EC 3.2.1.96]
- glb1 (130224665): beta-galactosidase [K12309; EC 3.2.1.23]
- man2b1 (130237088): lysosomal alpha-mannosidase [K12311; EC 3.2.1.24]
- neu3.2 (130214410): sialidase-2/3/4 [K12357; EC 3.2.1.18]
- neu3.4 (130214677): sialidase-2/3/4 [K12357; EC 3.2.1.18]
- neu3.5 (130214948): sialidase-2/3/4 [K12357; EC 3.2.1.18]
- neu3.3 (130215232): sialidase-2/3/4 [K12357; EC 3.2.1.18]
- neu3.1 (130215263): sialidase-2/3/4 [K12357; EC 3.2.1.18]
- neu4 (130241810): sialidase-2/3/4 [K12357; EC 3.2.1.18]
- zgc:113333 (130220990): hexosaminidase [K14459; EC 3.2.1.52]
- hexd (130238781): hexosaminidase [K14459; EC 3.2.1.52]
- gba2 (130231868): non-lysosomal glucosylceramidase [K17108; EC 3.2.1.45]

The pathway described above: Other glycan degradation - Danio aesculapii (panther danio)
KEGG pathway daes00511
Class: Metabolism > Glycan biosynthesis and metabolism
